A KEGG organism pathway
Organism: Yersinia fenwicki NZRM 4767
Genes are placed on KEGG's reference pathway by orthology. The organism may not use every step.
Only part of this genome's gene assignments is listed here.

Reactions:
* (R)-Methylmalonyl-CoA <=> Succinyl-CoA (R00833, EC 5.4.99.2). Catalysed by methylmalonyl-CoA mutase: scpA (ACF3VQ_09565).
* 2-Methylbut-2-enoyl-CoA => (2S,3S)-3-Hydroxy-2-methylbutanoyl-CoA. (2S,3S)-3-Hydroxy-2-methylbutanoyl-CoA <=> 2-Methylbut-2-enoyl-CoA + H2O (R04204, EC 4.2.1.17). Catalysed by 3-hydroxyacyl-CoA dehydrogenase / enoyl-CoA hydratase / 3-hydroxybutyryl-CoA epimerase: fadJ (ACF3VQ_06660); 3-hydroxyacyl-CoA dehydrogenase / enoyl-CoA hydratase / 3-hydroxybutyryl-CoA epimerase / enoyl-CoA isomerase: fadB (ACF3VQ_19680).
* (2S,3S)-3-Hydroxy-2-methylbutanoyl-CoA <=> 2-Methylacetoacetyl-CoA. (2S,3S)-3-Hydroxy-2-methylbutanoyl-CoA + NAD+ <=> 2-Methylacetoacetyl-CoA + NADH + H+ (R04203, EC 1.1.1.35). Catalysed by 3-hydroxyacyl-CoA dehydrogenase / enoyl-CoA hydratase / 3-hydroxybutyryl-CoA epimerase: fadJ; 3-hydroxyacyl-CoA dehydrogenase / enoyl-CoA hydratase / 3-hydroxybutyryl-CoA epimerase / enoyl-CoA isomerase: fadB.
* 2-Methylacetoacetyl-CoA => Propanoyl-CoA + Acetyl-CoA. Propanoyl-CoA + Acetyl-CoA <=> CoA + 2-Methylacetoacetyl-CoA (R00927, EC 2.3.1.16). Catalysed by acetyl-CoA acyltransferase: fadI (ACF3VQ_06655), fadA (ACF3VQ_19685).
* Acetyl-CoA <=> Acetoacetyl-CoA. 2 Acetyl-CoA <=> CoA + Acetoacetyl-CoA (R00238, EC 2.3.1.16). Catalysed by acetyl-CoA acyltransferase: fadI, fadA.
* 2-Methylprop-2-enoyl-CoA => (S)-3-Hydroxyisobutyryl-CoA. 2-Methylprop-2-enoyl-CoA + H2O <=> (S)-3-Hydroxyisobutyryl-CoA (R04224, EC 4.2.1.17). Catalysed by 3-hydroxyacyl-CoA dehydrogenase / enoyl-CoA hydratase / 3-hydroxybutyryl-CoA epimerase: fadJ; 3-hydroxyacyl-CoA dehydrogenase / enoyl-CoA hydratase / 3-hydroxybutyryl-CoA epimerase / enoyl-CoA isomerase: fadB.
* 3-Methylcrotonyl-CoA <=> 3-Hydroxyisovaleryl-CoA. 3-Hydroxyisovaleryl-CoA <=> 3-Methylcrotonyl-CoA + H2O (R04137, EC 4.2.1.17). Catalysed by 3-hydroxyacyl-CoA dehydrogenase / enoyl-CoA hydratase / 3-hydroxybutyryl-CoA epimerase: fadJ; 3-hydroxyacyl-CoA dehydrogenase / enoyl-CoA hydratase / 3-hydroxybutyryl-CoA epimerase / enoyl-CoA isomerase: fadB.

The pathway described above: Valine, leucine and isoleucine degradation - Yersinia fenwicki NZRM 4767
KEGG pathway yfe00280
Class: Metabolism > Amino acid metabolism
